DNA replication in Cnuella takakiae

Class: Genetic information processing. Proteins placed by automatic annotation (unreviewed entries).

Member: ribonucleoside-diphosphate reductase (EC 1.17.4.1). Genes: SAMN05444008_12618 (A0A1M5IWV5)
  a 2'-deoxyribonucleoside 5'-diphosphate + [thioredoxin]-disulfide + H2O = a ribonucleoside 5'-diphosphate + [thioredoxin]-dithiol [RHEA:23252]
Other members. Genes: SAMN05444008_12617 (A0A1M5IYB7)
